A KEGG organism pathway
Organism: Tripterygium wilfordii (thunder duke vine) (Eukaryotes > Plants > Eudicots > Bittersweet family)
Genes are placed on KEGG's reference pathway by orthology. The organism may not use every step.

Reaction sequence 1:
Step 1: Uracil <=> 5,6-Dihydrouracil. 5,6-Dihydrouracil + NADP+ <=> Uracil + NADPH + H+ (R00978, EC 1.3.1.2). Catalysed by dihydropyrimidine dehydrogenase (NADP+): 119987056.
Step 2: 5,6-Dihydrouracil <=> 3-Ureidopropionate. 5,6-Dihydrouracil + H2O <=> 3-Ureidopropionate (R02269, EC 3.5.2.2). Catalysed by dihydropyrimidinase: 120001863, 120007590.
Step 3: 3-Ureidopropionate <=> beta-Alanine. 3-Ureidopropionate + H2O <=> beta-Alanine + CO2 + Ammonia (R00905, EC 3.5.1.6). Catalysed by beta-ureidopropionase: 119982128.
Step 4: New starting compound: Thymine => (R)-5,6-Dihydrothymine. (R)-5,6-Dihydrothymine + NADP+ <=> Thymine + NADPH + H+ (R01415, EC 1.3.1.2). Catalysed by dihydropyrimidine dehydrogenase (NADP+): 119987056.
Step 5: (R)-5,6-Dihydrothymine => (R)-3-Ureidoisobutyrate. (R)-5,6-Dihydrothymine + H2O <=> (R)-3-Ureidoisobutyrate (R03055, EC 3.5.2.2). Catalysed by dihydropyrimidinase: 120001863, 120007590.
Step 6: (R)-3-Ureidoisobutyrate => (R)-3-Amino-2-methylpropanoate. (R)-3-Ureidoisobutyrate + H2O <=> (R)-3-Amino-2-methylpropanoate + CO2 + Ammonia (R04666, EC 3.5.1.6). Catalysed by beta-ureidopropionase: 119982128.

Reaction sequence 2:
Step 1: Propanoyl-CoA <=> Propenoyl-CoA. Propanoyl-CoA + Oxygen <=> Propenoyl-CoA + Hydrogen peroxide (R12356, EC 1.3.3.6). Catalysed by acyl-CoA oxidase: 120013752, 119981020, 119982355, 119995287, 119995707, 119986484.
Step 2: Propenoyl-CoA <=> 3-Hydroxypropionyl-CoA. 3-Hydroxypropionyl-CoA <=> Propenoyl-CoA + H2O (R03045, EC 4.2.1.17). Catalysed by enoyl-CoA hydratase: 120014062.
Step 3: 3-Hydroxypropionyl-CoA <=> 3-Hydroxypropanoate. 3-Hydroxypropanoate + CoA <=> 3-Hydroxypropionyl-CoA + H2O (R03158, EC 3.1.2.4). Catalysed by 3-hydroxyisobutyryl-CoA hydrolase: 119987524, 119992570, 120004397, 120004836, 120004946, 119981633, 119981715, 119982328, 120006151, 119995191.
Step 4: 3-Hydroxypropanoate <=> 3-Oxopropanoate. 3-Hydroxypropanoate + NAD+ <=> 3-Oxopropanoate + NADH + H+ (R01608, EC 1.1.1.59). Catalysed by 3-hydroxyisobutyrate/3-hydroxypropionate dehydrogenase: 119988537.
Step 5: 3-Oxopropanoate => Acetyl-CoA. 3-Oxopropanoate + CoA + NAD+ <=> Acetyl-CoA + CO2 + NADH + H+ (R00705, EC 1.2.1.18, 1.2.1.27). Catalysed by malonate-semialdehyde dehydrogenase (acetylating) / methylmalonate-semialdehyde dehydrogenase: 119982350, 119982402, 119998678. Alternatively: 3-Oxopropanoate + CoA + NADP+ <=> Acetyl-CoA + CO2 + NADPH + H+ (R00706, EC 1.2.1.18). Catalysed by malonate-semialdehyde dehydrogenase (acetylating) / methylmalonate-semialdehyde dehydrogenase: 119982350, 119982402, 119998678.

Further reactions:
- beta-Alanine => Pantothenate. ATP + (R)-Pantoate + beta-Alanine <=> AMP + Diphosphate + Pantothenate (R02473, EC 6.3.2.1). Catalysed by pantoate--beta-alanine ligase: 119991109.
- L-Aspartate => beta-Alanine. L-Aspartate <=> beta-Alanine + CO2 (R00489, EC 4.1.1.15). Catalysed by glutamate decarboxylase: 119987321, 120012768, 119985519.
- Malonyl-CoA => Acetyl-CoA. Malonyl-CoA <=> Acetyl-CoA + CO2 (R00233, EC 4.1.1.9). Catalysed by malonyl-CoA decarboxylase: 119987658.
- Spermine => Spermidine + 3-Aminopropanal. Spermine + Oxygen + H2O <=> Spermidine + 3-Aminopropanal + Hydrogen peroxide (R09076, EC 1.5.3.16, 1.5.3.17). Catalysed by spermine oxidase: 120005725, 119996410; polyamine oxidase: 120015306, 120016135, 120016136; polyamine oxidase: 120013808, 120003801, 119994994, 119984189.
- 3-Aminopropanal => beta-Alanine. 3-Aminopropanal + NAD+ + H2O <=> beta-Alanine + NADH + H+ (R00904, EC 1.2.1.3). Catalysed by aldehyde dehydrogenase (NAD+): 120001825, 120015868, 120016818, 120017045, 120017105, 119994633, 119997415, 119999292; aldehyde dehydrogenase family 7 member A1: 119984486.
- Spermidine => 1,3-Diaminopropane + 4-Aminobutyraldehyde. Spermidine + Oxygen + H2O <=> 1,3-Diaminopropane + 4-Aminobutyraldehyde + Hydrogen peroxide (R01914, EC 1.5.3.14). Catalysed by polyamine oxidase: 120015306, 120016135, 120016136.
- 4-Aminobutyraldehyde => 4-Aminobutanoate. 4-Aminobutyraldehyde + NAD+ + H2O <=> 4-Aminobutanoate + NADH + H+ (R02549, EC 1.2.1.3). Catalysed by aldehyde dehydrogenase (NAD+): 120001825, 120015868, 120016818, 120017045, 120017105, 119994633, 119997415, 119999292; aldehyde dehydrogenase family 7 member A1: 119984486.
- 1,3-Diaminopropane => 3-Aminopropanal. 1,3-Diaminopropane + Oxygen + H2O <=> 3-Aminopropanal + Ammonia + Hydrogen peroxide (R03139, EC 1.4.3.21). Catalysed by primary-amine oxidase: 119987324, 120000045, 120000913, 120015214, 120015215, 120015727, 119981033, 120004509, 119985177.
- Spermidine => 3-Aminopropanal. Spermidine + Oxygen + H2O <=> Putrescine + 3-Aminopropanal + Hydrogen peroxide (R09077, EC 1.5.3.17). Catalysed by polyamine oxidase: 120013808, 120003801, 119994994, 119984189.

Compounds on the reference map, across all species:
Acetyl-CoA; L-Aspartate; Malonyl-CoA; beta-Alanine; Propanoyl-CoA; Uracil; L-Histidine; 3-Oxopropanoate; Spermidine; 4-Aminobutanoate; Malonate; Carnosine; 5,6-Dihydrouracil; 4-Aminobutyraldehyde; Spermine; Propynoate; Pantothenate; Propenoyl-CoA; 1,3-Diaminopropane; 3-Hydroxypropanoate; N-Acetyl-beta-alanine; beta-Alanyl-N(pi)-methyl-L-histidine; beta-Alanyl-CoA; 3-Ureidopropionate; D-4'-Phosphopantothenate; Quinolinate; beta-Alanyl-L-arginine; beta-Alanyl-L-lysine; 3-Aminopropanal; 3-Hydroxypropionyl-CoA; beta-Nitropropanoate; 3-Aminopropiononitrile

This pathway is beta-Alanine metabolism - Tripterygium wilfordii (thunder duke vine).
KEGG pathway twl00410
Class: Metabolism > Metabolism of other amino acids

Modules complete in this genome:
- Pyrimidine degradation, uracil => beta-alanine, thymine => 3-aminoisobutanoate (M00046)

Related pathways:
- Fatty acid biosynthesis; Pyrimidine metabolism; Alanine, aspartate and glutamate metabolism; Arginine and proline metabolism; Cyanoamino acid metabolism; Propanoate metabolism; Pantothenate and CoA biosynthesis
